Urate degradation in Paenibacillus graminis

Class: Purine metabolism. Proteins placed by automatic annotation (unreviewed entries).

Sub-pathway: (S)-allantoin from urate
Step 3 of 3: 2-oxo-4-hydroxy-4-carboxy-5-ureidoimidazoline decarboxylase (EC 4.1.1.97). Genes: PGRAT_07690 (A0A089NEU9)
  5-hydroxy-2-oxo-4-ureido-2,5-dihydro-1H-imidazole-5-carboxylate + H(+) = (S)-allantoin + CO2 [RHEA:26301]
